L-leucine biosynthesis in Flagellimonas hadalis

Class: Amino-acid biosynthesis. Proteins placed by automatic annotation (unreviewed entries).

Sub-pathway: L-leucine from 3-methyl-2-oxobutanoate
Step 2 of 4: 3-isopropylmalate dehydratase (EC 4.2.1.33). Genes: leuC (FOT42_002400, A0A5N5IUC4), leuD (FOT42_002405, A0A5N5IVI0)
  (2R,3S)-3-isopropylmalate = (2S)-2-isopropylmalate [RHEA:32287]
Step 3 of 4: 3-isopropylmalate dehydrogenase (EC 1.1.1.85). Genes: leuB (FOT42_002660, A0A5N5ITH8), leuB (FOT42_002415, A0A5N5IYJ0)
  (2R,3S)-3-isopropylmalate + NAD(+) = 4-methyl-2-oxopentanoate + CO2 + NADH [RHEA:32271]
Step 4 of 4: branched-chain-amino-acid transaminase (EC 2.6.1.42). Genes: FOT42_010930 (A0A5N5IT30)
  L-leucine + 2-oxoglutarate = 4-methyl-2-oxopentanoate + L-glutamate [RHEA:18321]
  L-isoleucine + 2-oxoglutarate = (S)-3-methyl-2-oxopentanoate + L-glutamate [RHEA:24801]
  L-valine + 2-oxoglutarate = 3-methyl-2-oxobutanoate + L-glutamate [RHEA:24813]
Step 4 of 4: branched-chain-amino-acid transaminase (EC 2.6.1.42). Genes: FOT42_011710 (A0A5N5J2I2)
  L-leucine + 2-oxoglutarate = 4-methyl-2-oxopentanoate + L-glutamate [RHEA:18321]
  L-valine + 2-oxoglutarate = 3-methyl-2-oxobutanoate + L-glutamate [RHEA:24813]
  L-isoleucine + 2-oxoglutarate = (S)-3-methyl-2-oxopentanoate + L-glutamate [RHEA:24801]
